Organism: Egicoccus halophilus. Proteins placed by automatic annotation (unreviewed entries).

Member: glycine hydroxymethyltransferase (EC 2.1.2.1). Genes: glyA (GCM10011354_06980, A0A8J3A692)
  (6R)-5,10-methylene-5,6,7,8-tetrahydrofolate + glycine + H2O = (6S)-5,6,7,8-tetrahydrofolate + L-serine [RHEA:15481]
Member: methylenetetrahydrofolate reductase (NADH) (EC 1.5.1.54); methylenetetrahydrofolate reductase [NAD(P)H] (EC 1.5.1.20). Genes: GCM10011354_07420 (A0A8J3ACB4), metF (GCM10011354_01060, A0A8J3EQM4)
  (6S)-5-methyl-5,6,7,8-tetrahydrofolate + NAD(+) = (6R)-5,10-methylene-5,6,7,8-tetrahydrofolate + NADH + H(+) [RHEA:19821]
Member: methenyltetrahydrofolate cyclohydrolase (EC 3.5.4.9); methylenetetrahydrofolate dehydrogenase (NADP(+)) (EC 1.5.1.5). Genes: folD (GCM10011354_07450, A0A8J3A633)
  (6R)-5,10-methenyltetrahydrofolate + H2O = (6R)-10-formyltetrahydrofolate + H(+) [RHEA:23700]
  (6R)-5,10-methylene-5,6,7,8-tetrahydrofolate + NADP(+) = (6R)-5,10-methenyltetrahydrofolate + NADPH [RHEA:22812]

Pathway: tetrahydrofolate interconversion (one-carbon metabolism) in Egicoccus halophilus.
